# Methane metabolism - Amycolatopsis bartoniae
KEGG pathway abar00680
Organism: Amycolatopsis bartoniae (Prokaryotes > Bacteria > Actinomycetota > Amycolatopsis)
Derived from the reference map by orthology, which does not show that the pathway is active here.
Class: Metabolism > Energy metabolism

[Serine biosynthesis, glycerate-3P => serine (module M00020, complete in this genome)]
1) 3-Phospho-D-glycerate => 3-Phosphonooxypyruvate. 3-Phospho-D-glycerate + NAD+ <=> 3-Phosphonooxypyruvate + NADH + H+ (R01513, EC 1.1.1.95). Catalysed by D-3-phosphoglycerate dehydrogenase / 2-oxoglutarate reductase: serA (AMYBAR_001454).
2) 3-Phosphonooxypyruvate => O-Phospho-L-serine. O-Phospho-L-serine + 2-Oxoglutarate <=> 3-Phosphonooxypyruvate + L-Glutamate (R04173, EC 2.6.1.52). Catalysed by phosphoserine aminotransferase: serC (AMYBAR_006722).
3) O-Phospho-L-serine => L-Serine. O-Phospho-L-serine + H2O <=> L-Serine + Orthophosphate (R00582, EC 3.1.3.3). Catalysed by phosphoserine phosphatase: serB (AMYBAR_001354).

[F420 biosynthesis, archaea (module M00378, partly present)]
1) 5-Amino-6-(1-D-ribitylamino)uracil => 5-Amino-5-(4-hydroxybenzyl)-6-(D-ribitylimino)-5,6-dihydrouracil. 5-Amino-6-(1-D-ribitylamino)uracil + L-Tyrosine + S-Adenosyl-L-methionine <=> 5-Amino-5-(4-hydroxybenzyl)-6-(D-ribitylimino)-5,6-dihydrouracil + Iminoglycine + L-Methionine + 5'-Deoxyadenosine (R12161, EC 2.5.1.147). Catalysed by FO synthase: AMYBAR_006210.
2) 5-Amino-5-(4-hydroxybenzyl)-6-(D-ribitylimino)-5,6-dihydrouracil => 7,8-Didemethyl-8-hydroxy-5-deazariboflavin. 5-Amino-5-(4-hydroxybenzyl)-6-(D-ribitylimino)-5,6-dihydrouracil + S-Adenosyl-L-methionine <=> 7,8-Didemethyl-8-hydroxy-5-deazariboflavin + Ammonia + L-Methionine + 5'-Deoxyadenosine (R12162, EC 4.3.1.32). Catalysed by FO synthase: AMYBAR_006210.
3) New starting compound: (2S)-2-Phospholactate => (2S)-Lactyl-2-diphospho-5'-guanosine. (2S)-2-Phospholactate + GTP <=> (2S)-Lactyl-2-diphospho-5'-guanosine + Diphosphate (R09397, EC 2.7.7.68). Catalysed by 2-phospho-L-lactate/phosphoenolpyruvate guanylyltransferase: cofC (AMYBAR_001513).
4) (2S)-Lactyl-2-diphospho-5'-guanosine + 7,8-Didemethyl-8-hydroxy-5-deazariboflavin => Coenzyme F420-0. 7,8-Didemethyl-8-hydroxy-5-deazariboflavin + (2S)-Lactyl-2-diphospho-5'-guanosine <=> Coenzyme F420-0 + GMP (R09398, EC 2.7.8.28). Catalysed by LPPG:FO 2-phospho-L-lactate transferase: cofD (AMYBAR_000935).
5) Coenzyme F420-0 => Coenzyme F420-1. Coenzyme F420-0 + GTP + L-Glutamate <=> Coenzyme F420-1 + GDP + Orthophosphate (R09399, EC 6.3.2.31). Catalysed by dehydro coenzyme F420 reductase / coenzyme F420-0:L-glutamate ligase / coenzyme F420-1:gamma-L-glutamate ligase: AMYBAR_000934.
6) Coenzyme F420-1 => Coenzyme F420. Coenzyme F420-1 + GTP + L-Glutamate <=> Coenzyme F420 + GDP + Orthophosphate (R09400, EC 6.3.2.34). Catalysed by dehydro coenzyme F420 reductase / coenzyme F420-0:L-glutamate ligase / coenzyme F420-1:gamma-L-glutamate ligase: AMYBAR_000934.

[Formaldehyde assimilation, serine pathway (module M00346, partly present)]
1) Glycine => L-Serine. 5,10-Methylenetetrahydrofolate + Glycine + H2O <=> Tetrahydrofolate + L-Serine (R00945, EC 2.1.2.1). Catalysed by glycine hydroxymethyltransferase: glyA (AMYBAR_006946).
2) L-Serine => Hydroxypyruvate. Reaction R00588. No gene is listed for this step.
3) Hydroxypyruvate => D-Glycerate. Reaction R01388. No gene is listed for this step.
4) D-Glycerate => 2-Phospho-D-glycerate. D-Glycerate + ATP <=> 2-Phospho-D-glycerate + ADP (R08572, EC 2.7.1.165). Catalysed by glycerate 2-kinase: AMYBAR_002000.
5) 2-Phospho-D-glycerate <=> Phosphoenolpyruvate. 2-Phospho-D-glycerate <=> Phosphoenolpyruvate + H2O (R00658, EC 4.2.1.11). Catalysed by enolase 1/2/3: eno (AMYBAR_006481).
6) Phosphoenolpyruvate => Oxaloacetate. Reaction R00345. No gene is listed for this step.
7) Oxaloacetate => (S)-Malate. (S)-Malate + NAD+ <=> Oxaloacetate + NADH + H+ (R00342, EC 1.1.1.37). Catalysed by malate dehydrogenase: AMYBAR_002975.
8) (S)-Malate => L-Malyl-CoA. Reaction R01256. No gene is listed for this step.
9) L-Malyl-CoA => Glyoxylate. L-Malyl-CoA <=> Acetyl-CoA + Glyoxylate (R00473, EC 4.1.3.24). Catalysed by malyl-CoA/(S)-citramalyl-CoA lyase: AMYBAR_000058.
10) Glyoxylate => Glycine. Reaction R00588. No gene is listed for this step.

[Formaldehyde assimilation, ribulose monophosphate pathway (module M00345, partly present)]
1) D-Ribulose 5-phosphate + Formaldehyde => D-arabino-Hex-3-ulose 6-phosphate. Reaction R05338. No gene is listed for this step.
2) D-arabino-Hex-3-ulose 6-phosphate => D-Fructose 6-phosphate. Reaction R05339. No gene is listed for this step.
3) D-Fructose 6-phosphate => D-Fructose 1,6-bisphosphate. ATP + D-Fructose 6-phosphate <=> ADP + D-Fructose 1,6-bisphosphate (R00756, EC 2.7.1.11). Catalysed by ATP-dependent phosphofructokinase / diphosphate-dependent phosphofructokinase: AMYBAR_005620.
4) D-Fructose 1,6-bisphosphate <=> D-Glyceraldehyde 3-phosphate. D-Fructose 1,6-bisphosphate <=> Glycerone phosphate + D-Glyceraldehyde 3-phosphate (R01068, EC 4.1.2.13). Catalysed by fructose-bisphosphate aldolase, class II: AMYBAR_004523, AMYBAR_005021, fbaA (AMYBAR_007187).

[Further reactions]
* Acetate <=> Acetyl-CoA. ATP + Acetate + CoA <=> AMP + Diphosphate + Acetyl-CoA (R00235, EC 6.2.1.1). Catalysed by acetyl-CoA synthetase: AMYBAR_002791, AMYBAR_002938, AMYBAR_003381, acs (AMYBAR_006977).
* Phosphoenolpyruvate => (2R)-O-Phospho-3-sulfolactate. (2R)-O-Phospho-3-sulfolactate <=> Sulfite + Phosphoenolpyruvate (R07476, EC 4.4.1.19). Catalysed by phosphosulfolactate synthase: AMYBAR_004382.
* (2R)-3-Sulfolactate => 3-Sulfopyruvate. (2R)-3-Sulfolactate + NAD+ <=> 3-Sulfopyruvate + NADH + H+ (R07136, EC 1.1.1.37). Catalysed by malate dehydrogenase: AMYBAR_002975.
* D-Fructose 1,6-bisphosphate => D-Fructose 6-phosphate. D-Fructose 1,6-bisphosphate + H2O <=> D-Fructose 6-phosphate + Orthophosphate (R00762, EC 3.1.3.11). Catalysed by fructose-1,6-bisphosphatase II: glpX (AMYBAR_006406).
* L-Serine => 5,10-Methylenetetrahydromethanopterin. L-Serine + 5,6,7,8-Tetrahydromethanopterin <=> 5,10-Methylenetetrahydromethanopterin + Glycine + H2O (R09099, EC 2.1.2.1). Catalysed by glycine hydroxymethyltransferase: glyA.
* 2-Phospho-D-glycerate <=> 3-Phospho-D-glycerate (R01518, EC 5.4.2.11). Catalysed by 2,3-bisphosphoglycerate-dependent phosphoglycerate mutase: AMYBAR_000410.
* Phosphoenolpyruvate => Enolpyruvoyl-2-diphospho-5'-guanosine. Phosphoenolpyruvate + GTP <=> Enolpyruvoyl-2-diphospho-5'-guanosine + Diphosphate (R12646, EC 2.7.7.105). Catalysed by 2-phospho-L-lactate/phosphoenolpyruvate guanylyltransferase: cofC.
* Enolpyruvoyl-2-diphospho-5'-guanosine + 7,8-Didemethyl-8-hydroxy-5-deazariboflavin => Dehydro coenzyme F420-0. Enolpyruvoyl-2-diphospho-5'-guanosine + 7,8-Didemethyl-8-hydroxy-5-deazariboflavin <=> GMP + Dehydro coenzyme F420-0 (R12648, EC 2.7.8.28). Catalysed by LPPG:FO 2-phospho-L-lactate transferase: cofD.
* Dehydro coenzyme F420-0 => Coenzyme F420-0. Coenzyme F420-0 + FMN <=> Dehydro coenzyme F420-0 + Reduced FMN (R12720, EC 1.3.8.17). Catalysed by dehydro coenzyme F420 reductase / coenzyme F420-0:L-glutamate ligase / coenzyme F420-1:gamma-L-glutamate ligase: AMYBAR_000934.
* Formate => CO2. Formate + NAD+ <=> H+ + CO2 + NADH (R00519, EC 1.17.1.9). Catalysed by formate dehydrogenase major subunit: fdhF (AMYBAR_002289), fdh (AMYBAR_003417), fdh (AMYBAR_004133); formate dehydrogenase iron-sulfur subunit: AMYBAR_002290, AMYBAR_003416, AMYBAR_004132; formate dehydrogenase subunit delta: AMYBAR_002288; formate dehydrogenase subunit gamma: AMYBAR_002291.
* Formaldehyde => Formate. Formaldehyde + NAD+ + H2O <=> Formate + NADH + H+ (R00604, EC 1.2.1.46). Catalysed by glutathione-independent formaldehyde dehydrogenase: fdhA (AMYBAR_003532).
* S-(Hydroxymethyl)glutathione => S-Formylglutathione. S-(Hydroxymethyl)glutathione + NAD+ <=> S-Formylglutathione + NADH + H+ (R06983, EC 1.1.1.284). Catalysed by S-(hydroxymethyl)glutathione dehydrogenase / alcohol dehydrogenase: AMYBAR_005694.

[Modules complete in this genome]
* Serine biosynthesis, glycerate-3P => serine (M00020)
